Pantothenate and CoA biosynthesis - Streptomyces microflavus
KEGG pathway sfi00770
Organism: Streptomyces microflavus (Prokaryotes > Bacteria > Actinomycetota > Streptomyces)
Derived from the reference map by orthology, which does not show that the pathway is active here.
Class: Metabolism > Metabolism of cofactors and vitamins

[Coenzyme A biosynthesis, pantothenate => CoA (module M00120, complete in this genome)]
1. Pantothenate => D-4'-Phosphopantothenate. ATP + Pantothenate <=> ADP + D-4'-Phosphopantothenate (R03018, EC 2.7.1.33). Catalysed by type I pantothenate kinase: SFUL_4527; type III pantothenate kinase: SFUL_3042.
2. D-4'-Phosphopantothenate => (R)-4'-Phosphopantothenoyl-L-cysteine. CTP + D-4'-Phosphopantothenate + L-Cysteine <=> CMP + Diphosphate + (R)-4'-Phosphopantothenoyl-L-cysteine (R04231, EC 6.3.2.5). Catalysed by phosphopantothenoylcysteine decarboxylase / phosphopantothenate---cysteine ligase: SFUL_986.
3. (R)-4'-Phosphopantothenoyl-L-cysteine => Pantetheine 4'-phosphate. (R)-4'-Phosphopantothenoyl-L-cysteine <=> Pantetheine 4'-phosphate + CO2 (R03269, EC 4.1.1.36). Catalysed by phosphopantothenoylcysteine decarboxylase / phosphopantothenate---cysteine ligase: SFUL_986.
4. Pantetheine 4'-phosphate <=> Dephospho-CoA. ATP + Pantetheine 4'-phosphate <=> Diphosphate + Dephospho-CoA (R03035, EC 2.7.7.3). Catalysed by pantetheine-phosphate adenylyltransferase: SFUL_5463.
5. Dephospho-CoA => CoA. ATP + Dephospho-CoA <=> ADP + CoA (R00130, EC 2.7.1.24). Catalysed by dephospho-CoA kinase: SFUL_1538.

[Pantothenate biosynthesis, valine/L-aspartate => pantothenate (module M00119, partly present)]
1. L-Valine <=> 3-Methyl-2-oxobutanoic acid. L-Valine + 2-Oxoglutarate <=> 3-Methyl-2-oxobutanoic acid + L-Glutamate (R01214, EC 2.6.1.42). Catalysed by branched-chain amino acid aminotransferase: SFUL_1056, SFUL_5384.
2. 3-Methyl-2-oxobutanoic acid => 2-Dehydropantoate. 5,10-Methylenetetrahydrofolate + 3-Methyl-2-oxobutanoic acid + H2O <=> Tetrahydrofolate + 2-Dehydropantoate (R01226, EC 2.1.2.11). Catalysed by 3-methyl-2-oxobutanoate hydroxymethyltransferase: SFUL_1833.
3. 2-Dehydropantoate <=> (R)-Pantoate. Reaction R02472. No gene is listed for this step.
4. New starting compound: L-Aspartate => beta-Alanine. L-Aspartate <=> beta-Alanine + CO2 (R00489, EC 4.1.1.11). Catalysed by aspartate 1-decarboxylase: SFUL_6665.
5. (R)-Pantoate + beta-Alanine => Pantothenate. ATP + (R)-Pantoate + beta-Alanine <=> AMP + Diphosphate + Pantothenate (R02473, EC 6.3.2.1). Catalysed by pantoate--beta-alanine ligase: SFUL_3045.

[Further reactions]
3-Aminopropanal => beta-Alanine. 3-Aminopropanal + NAD+ + H2O <=> beta-Alanine + NADH + H+ (R00904, EC 1.2.1.3). Catalysed by aldehyde dehydrogenase (NAD+): SFUL_1239, SFUL_1909, SFUL_2957, SFUL_3082, SFUL_4716, SFUL_976.
CoA + Apo-[acyl-carrier protein] => Acyl-carrier protein + Adenosine 3',5'-bisphosphate. CoA + Apo-[acyl-carrier protein] <=> Adenosine 3',5'-bisphosphate + Acyl-carrier protein (R01625, EC 2.7.8.7, 2.7.8.-). Catalysed by holo-[acyl-carrier protein] synthase: SFUL_3112, SFUL_4544; 4'-phosphopantetheinyl transferase: SFUL_3103, SFUL_4009.
Pyruvate => (S)-2-Acetolactate. (S)-2-Acetolactate + CO2 <=> 2 Pyruvate (R00226, EC 2.2.1.6). Catalysed by acetolactate synthase I/II/III large subunit: SFUL_2339, SFUL_5366; acetolactate synthase I/III small subunit: SFUL_5367.
(S)-2-Acetolactate => (R)-2,3-Dihydroxy-3-methylbutanoate. (R)-2,3-Dihydroxy-3-methylbutanoate + NADP+ <=> (S)-2-Acetolactate + NADPH + H+ (R04439, EC 1.1.1.86). Catalysed by ketol-acid reductoisomerase: SFUL_5368.
(R)-2,3-Dihydroxy-3-methylbutanoate => 3-Methyl-2-oxobutanoic acid. (R)-2,3-Dihydroxy-3-methylbutanoate <=> 3-Methyl-2-oxobutanoic acid + H2O (R04441, EC 4.2.1.9). Catalysed by dihydroxy-acid dehydratase: SFUL_3017.
5,6-Dihydrouracil => 3-Ureidopropionate. 5,6-Dihydrouracil + H2O <=> 3-Ureidopropionate (R02269, EC 3.5.2.2). Catalysed by dihydropyrimidinase: SFUL_6247.
3-Ureidopropionate => beta-Alanine. 3-Ureidopropionate + H2O <=> beta-Alanine + CO2 + Ammonia (R00905, EC 3.5.1.6). Catalysed by beta-ureidopropionase: SFUL_6245; beta-ureidopropionase / N-carbamoyl-L-amino-acid hydrolase: SFUL_2673.
Pantetheine => Pantetheine 4'-phosphate. ATP + Pantetheine <=> ADP + Pantetheine 4'-phosphate (R02971, EC 2.7.1.33). Catalysed by type I pantothenate kinase: SFUL_4527; type III pantothenate kinase: SFUL_3042.
N-((R)-Pantothenoyl)-L-cysteine => (R)-4'-Phosphopantothenoyl-L-cysteine. ATP + N-((R)-Pantothenoyl)-L-cysteine <=> ADP + (R)-4'-Phosphopantothenoyl-L-cysteine (R04391, EC 2.7.1.33). Catalysed by type I pantothenate kinase: SFUL_4527; type III pantothenate kinase: SFUL_3042.

[Compounds on the reference map, across all species]
CoA; Pyruvate; L-Aspartate; Adenosine 3',5'-bisphosphate; L-Cysteine; beta-Alanine; Uracil; 3-Methyl-2-oxobutanoic acid; L-Valine; Acyl-carrier protein; 5,6-Dihydrouracil; (R)-Pantoate; Spermine; Pantetheine; Pantothenate; Dephospho-CoA; 2-Dehydropantoate; (R)-4-Dehydropantoate; (R)-3,3-Dimethylmalate; Pantetheine 4'-phosphate; 3-Ureidopropionate; D-4'-Phosphopantothenate; Apo-[acyl-carrier protein]; N-((R)-Pantothenoyl)-L-cysteine; (R)-2,3-Dihydroxy-3-methylbutanoate; (R)-4'-Phosphopantothenoyl-L-cysteine; 3-Aminopropanal; Pantothenol; (S)-2-Acetolactate; (R)-4-Phosphopantoate

[Modules complete in this genome]
Valine/isoleucine biosynthesis, pyruvate => valine / 2-oxobutanoate => isoleucine (M00019)
Coenzyme A biosynthesis, pantothenate => CoA (M00120)

[Related pathways]
Glycolysis / Gluconeogenesis; Pyrimidine metabolism; Alanine, aspartate and glutamate metabolism; Cysteine and methionine metabolism; Arginine and proline metabolism; beta-Alanine metabolism; Propanoate metabolism
